Clusters of the STRING functional association network
Organism: Clostridium ljungdahlii DSM 13528
Each line gives the genes, then the name.

mgsA, ADK14551.1, glpF, ADK14770.1, ADK14845.1, ADK15240.1, ADK15715.1 -> Mixed, incl. Aldo/keto reductase, conserved site, and Glycerol dehydrogenase
ADK15872.1, ADK15873.1, ADK15875.1, ADK15876.1, ADK16852.1 -> Mixed, incl. Glycerol dehydrogenase, and Unsaturated fatty acid metabolic process
ADK13280.1, csrA-2, ADK14038.1, ADK14233.1, ADK14336.1, ADK14337.1, ADK14339.1, ADK14341.1, codY, ADK15553.1, ADK15554.1, rex, ADK16941.1, ADK16943.1, ADK16944.1 -> Mixed, incl. Alditol metabolic process, and Repressor
ADK14233.1, ADK14336.1, ADK14337.1, ADK14339.1, ADK14341.1, ADK16943.1 -> Alditol metabolic process, and Alkaline shock protein Asp23
ADK13280.1, csrA-2, ADK14038.1, codY, rex -> Repressor, and Transcriptional regulator LacI/GalR-like, sensor domain
ADK13409.1, ADK13943.1, ADK13944.1, ADK14802.1, rlmH, ADK14804.1, ADK14988.1, ADK14989.1, pepT1, ADK14992.1, pepT2, ADK14994.1, ADK15339.1, ADK15341.1, ADK15342.1, pepQ2, ADK16013.1, trmB, ADK16015.1, dus1 -> Mixed, incl. ArgE/DapE/ACY1/CPG2/YscS, conserved site, and RNA methyltransferase activity
ADK13409.1, ADK13943.1, ADK13944.1, ADK14988.1, ADK14989.1, pepT1, ADK14992.1, pepT2, ADK14994.1, pepQ2, ADK16013.1, trmB, ADK16015.1, dus1 -> Mixed, incl. Tripeptidase activity, and (Uracil-5)-methyltransferase family
ADK13409.1, ADK13943.1, ADK13944.1, ADK16013.1, trmB, ADK16015.1, dus1 -> Mixed, incl. (Uracil-5)-methyltransferase family, and RNA (guanine-N7)-methylation
ADK14988.1, ADK14989.1, pepT1, ADK14992.1, pepT2, ADK14994.1, pepQ2 -> Mixed, incl. Tripeptidase activity, and Dipeptidase
ADK14802.1, rlmH, ADK14804.1, ADK15339.1, ADK15341.1, ADK15342.1 -> Mixed, incl. DUF218 domain, and L-2-amino-thiazoline-4-carboxylic acid hydrolase
ADK13753.1, selD, selA, ADK13818.1, ADK14515.1, ADK14516.1, ADK14517.1, ADK14518.1, ADK14519.1, ADK14520.1, ADK14521.1, nifS1, ADK14523.1, ADK14525.1, ADK14526.1, ADK14527.1, ADK14528.1, ADK14557.1, ADK14558.1, ADK15170.1, ADK15198.1, ADK15786.1, ADK15787.1, grdA, ADK15789.1, ADK15790.1, ADK15792.1, ADK15793.1, ADK15798.1, ADK15824.1, selA-2, selD-2, ADK15829.1, ADK15830.1, ADK15831.1, ADK15832.1, grdA-2, ADK15834.1, ADK15835.1, ADK15836.1, ADK15837.1, ADK15838.1, ADK15839.1, ADK15840.1, ADK16032.1, ADK16050.1, ADK16288.1, ADK16289.1, ADK16394.1, ADK16615.1, ADK16616.1, ADK16617.1, trxR, trx -> Mixed, incl. Selenium, and Redox-active center
ADK13753.1, selD, selA, ADK13818.1, ADK15170.1, ADK15198.1, ADK15786.1, ADK15787.1, grdA, ADK15789.1, ADK15790.1, ADK15792.1, ADK15793.1, ADK15824.1, selA-2, selD-2, ADK15829.1, ADK15830.1, ADK15831.1, ADK15832.1, grdA-2, ADK15834.1, ADK15835.1, ADK15836.1, ADK15837.1, ADK15838.1, ADK15839.1, ADK15840.1, ADK16032.1, ADK16394.1, ADK16615.1, ADK16616.1, ADK16617.1, trxR, trx -> Mixed, incl. Selenium, and Redox-active center
ADK13753.1, ADK15786.1, ADK15787.1, grdA, ADK15789.1, ADK15790.1, ADK15792.1, ADK15793.1, ADK15829.1, ADK15830.1, ADK15831.1, ADK15832.1, grdA-2, ADK15834.1, ADK15835.1, ADK15836.1, ADK15837.1, ADK15838.1, ADK15839.1, ADK16032.1, ADK16394.1, trxR, trx -> Mixed, incl. Glycine reductase activity, and Redox-active center
ADK13753.1, ADK15786.1, ADK15787.1, grdA, ADK15792.1, ADK15793.1, ADK15829.1, ADK15830.1, ADK15831.1, ADK15832.1, grdA-2, ADK15834.1, ADK15835.1, ADK15836.1, ADK15837.1, ADK15838.1, ADK15839.1 -> Mixed, incl. Glycine reductase activity, and Domain of unknown function DUF5940
ADK15786.1, ADK15787.1, grdA, ADK15792.1, ADK15793.1, ADK15831.1, ADK15832.1, grdA-2, ADK15834.1, ADK15835.1, ADK15837.1, ADK15838.1 -> Glycine reductase activity, and Domain of unknown function DUF5940
ADK15831.1, ADK15832.1, grdA-2, ADK15834.1, ADK15835.1, ADK15837.1, ADK15838.1 -> Glycine reductase activity, and Redox-active center
ADK15786.1, ADK15787.1, grdA, ADK15792.1, ADK15793.1 -> Glycine reductase activity, and Domain of unknown function DUF5940
ADK15789.1, ADK15790.1, ADK16032.1, ADK16394.1, trxR, trx -> Thioredoxin, and Response to superoxide
selD, selA, ADK13818.1, ADK15170.1, ADK15198.1, ADK15824.1, selA-2, selD-2, ADK15840.1, ADK16615.1, ADK16616.1, ADK16617.1 -> Mixed, incl. Translational readthrough, and Fermentation
selD, selA, ADK13818.1, selA-2, selD-2 -> Translational readthrough, and Selenophosphate synthetase
ADK15170.1, ADK15198.1, ADK16615.1, ADK16616.1, ADK16617.1 -> Fermentation, and DsrEFH-like
ADK14515.1, ADK14516.1, ADK14517.1, ADK14518.1, ADK14519.1, ADK14520.1, ADK14521.1, nifS1, ADK14523.1, ADK14525.1, ADK14526.1, ADK14527.1, ADK14528.1, ADK14557.1, ADK14558.1 -> Mixed, incl. DNA-sulfur modification-associated, and Sulfate reduction
ADK14515.1, ADK14516.1, ADK14517.1, ADK14518.1, ADK14519.1 -> Mixed, incl. DnaJ domain, and Beta-lactamase activity
rpmE, rpsT, rpsU, rpmB, rpmG -> L28p-like, and Zinc-binding ribosomal protein
nifS1, ADK14523.1, ADK14525.1, ADK14526.1, ADK14527.1, ADK14528.1 -> Mixed, incl. Sulfate reduction, and DNA-sulfur modification-associated
tadA, ADK13320.1, ADK13644.1, ADK13646.1, ADK13757.1, ADK13758.1, ADK13759.1, ADK13931.1, ADK13932.1, ADK13958.1, ADK13959.1, ADK13960.1, mgtA, ADK14476.1, ADK14531.1, ADK14579.1, ADK14580.1, ADK14581.1, ADK14582.1, ADK14809.1, ADK14810.1, ADK14951.1, ADK14952.1, ADK14953.1, ADK14956.1, ADK15310.1, ADK15572.1, ADK15681.1, ADK15682.1, ADK15997.1, ADK16414.1, truA -> Mixed, incl. Type 1 protein exporter, and Antibiotic biosynthetic process
tadA, ADK13320.1, ADK13646.1, ADK13931.1, ADK13932.1, ADK13958.1, ADK13959.1, ADK13960.1, ADK14476.1, ADK14531.1, ADK14579.1, ADK14580.1, ADK14581.1, ADK14582.1, ADK15310.1, ADK15572.1, ADK15681.1, ADK15682.1, ADK15997.1, ADK16414.1, truA -> Mixed, incl. Type 1 protein exporter, and Antibiotic biosynthetic process
ADK13958.1, ADK13959.1, ADK13960.1, ADK14476.1, ADK15310.1, ADK15681.1, ADK15682.1 -> Type 1 protein exporter
ADK13320.1, ADK13646.1, ADK14531.1, ADK15572.1, ADK15997.1, ADK16414.1 -> Mixed, incl. Phosphotyrosine protein phosphatase I, and DsrEFH-like
ADK13644.1, ADK13757.1, ADK13758.1, ADK13759.1, mgtA -> Mixed, incl. Calcium ion transport
ADK13276.1, ADK13748.1, ADK13749.1, ADK14215.1, ADK14415.1, ADK14416.1, ADK14423.1, ADK14679.1, ADK14680.1, ADK14954.1, ADK14955.1, ADK15547.1, ADK15548.1, ADK15549.1, ADK15574.1, ADK15575.1, ADK15955.1, sodC, ADK16261.1, ADK16550.1, ADK16577.1, ADK16578.1, ADK16883.1, ADK16896.1, ADK16897.1, ADK17048.1 -> Mixed, incl. beta-Lactam resistance, and Heavy-metal-associated domain
ADK13276.1, ADK14215.1, ADK14679.1, ADK14680.1, ADK15547.1, ADK15548.1, ADK15549.1, ADK15955.1, sodC, ADK16261.1, ADK16550.1, ADK16883.1, ADK17048.1 -> Mixed, incl. Heavy-metal-associated domain, and Metal-sensitive transcriptional repressor
ADK15547.1, ADK15548.1, ADK15549.1, sodC, ADK17048.1 -> Copper ion binding, and Cytochrome C biogenesis protein transmembrane region
ADK14215.1, ADK14679.1, ADK14680.1, ADK16261.1, ADK16550.1, ADK16883.1 -> Ethanol oxidation, and Metal-sensitive transcriptional repressor
ADK13748.1, ADK13749.1, ADK14415.1, ADK14416.1, ADK14423.1, ADK14954.1, ADK14955.1, ADK15574.1, ADK15575.1, ADK16896.1, ADK16897.1 -> beta-Lactam resistance
ADK14415.1, ADK14416.1, ADK14954.1, ADK14955.1, ADK16896.1, ADK16897.1 -> BlaR1 peptidase M56, and Penicillinase repressor
ADK13990.1, recJ1, ADK13994.1, ADK14850.1, ADK14851.1, ADK14977.1, ADK14983.1, ADK14984.1, ADK14985.1, ADK14986.1, ADK15086.1, ADK15087.1, ADK15088.1, nfo, ADK16587.1, nth, ADK16953.1 -> Mixed, incl. Base excision repair, and Domain of unknown function DUF2179
ADK13990.1, recJ1, ADK13994.1, ADK14850.1, ADK14851.1, ADK14977.1, ADK15086.1, ADK15087.1, ADK15088.1, nfo, ADK16587.1, nth -> Mixed, incl. Base excision repair, and Domain of unknown function DUF2179
ADK13990.1, recJ1, ADK13994.1, ADK14850.1, ADK14851.1 -> Mixed, incl. DJ-1/PfpI, and Armadillo-type fold
ADK15086.1, ADK15087.1, ADK15088.1, nfo, nth -> Mixed, incl. HhH-GPD domain, and Endodeoxyribonuclease activity, producing 5-phosphomonoesters
